Glycolysis in Amycolatopsis echigonensis

Class: Carbohydrate degradation. Proteins placed by automatic annotation (unreviewed entries).

Sub-pathway: D-glyceraldehyde 3-phosphate and glycerone phosphate from D-glucose
Step 2 of 4: glucose-6-phosphate isomerase (EC 5.3.1.9). Genes: pgi (ATK30_6486, A0A2N3WNY7)
  alpha-D-glucose 6-phosphate = beta-D-fructose 6-phosphate [RHEA:11816]
Step 3 of 4: diphosphate--fructose-6-phosphate 1-phosphotransferase (EC 2.7.1.90). Genes: pfp (ATK30_1368, A0A2N3W9Z1)
  beta-D-fructose 6-phosphate + diphosphate = beta-D-fructose 1,6-bisphosphate + phosphate + H(+) [RHEA:13613]
Step 4 of 4: fructose-bisphosphate aldolase (EC 4.1.2.13). Genes: ATK30_4073 (A0A2N3WH84), ATK30_6592 (A0A2N3WP77)
  beta-D-fructose 1,6-bisphosphate = D-glyceraldehyde 3-phosphate + dihydroxyacetone phosphate [RHEA:14729]

Sub-pathway: D-glyceraldehyde 3-phosphate from glycerone phosphate
Step 1 of 1: triose-phosphate isomerase (EC 5.3.1.1). Genes: tpiA (ATK30_6478, A0A2N3WNX0)
  D-glyceraldehyde 3-phosphate = dihydroxyacetone phosphate [RHEA:18585]

Sub-pathway: pyruvate from D-glyceraldehyde 3-phosphate
Step 2 of 5: phosphoglycerate kinase (EC 2.7.2.3). Genes: pgk (ATK30_6477, A0A2N3WNW2)
  (2R)-3-phosphoglycerate + ATP = (2R)-3-phospho-glyceroyl phosphate + ADP [RHEA:14801]
Step 3 of 5: phosphoglycerate mutase (2,3-diphosphoglycerate-dependent) (EC 5.4.2.11); phosphoglycerate mutase (2,3-diphosphoglycerate-independent) (EC 5.4.2.12). Genes: gpmA (ATK30_3117, A0A2N3WEQ0)
  (2R)-2-phosphoglycerate = (2R)-3-phosphoglycerate [RHEA:15901]
Step 4 of 5: phosphopyruvate hydratase (EC 4.2.1.11). Genes: eno (ATK30_5065, A0A2N3WK22), eno (ATK30_5577, A0A2N3WLG2), eno (ATK30_6891, A0A2N3WPZ6)
  (2R)-2-phosphoglycerate = phosphoenolpyruvate + H2O [RHEA:10164]
Step 5 of 5: pyruvate kinase (EC 2.7.1.40). Genes: ATK30_1358 (A0A2N3W9Y1)
  pyruvate + ATP = phosphoenolpyruvate + ADP + H(+) [RHEA:18157]

Not placed at a step:
Other members. Genes: ATK30_6596 (A0A2N3WP58)
